A KEGG organism pathway
Organism: Sediminibacillus dalangtanensis (Prokaryotes > Bacteria > Bacilli > Sediminibacillus)
Derived from the reference map by orthology, which does not show that the pathway is active here.

## Reaction sequence 1
1) D-Galactose <=> alpha-D-Galactose (R10619, EC 5.1.3.3). Catalysed by aldose 1-epimerase: ERJ70_17960.
2) alpha-D-Galactose => alpha-D-Galactose 1-phosphate. ATP + alpha-D-Galactose <=> ADP + alpha-D-Galactose 1-phosphate (R01092, EC 2.7.1.6). Catalysed by galactokinase: ERJ70_17945.
3) alpha-D-Galactose 1-phosphate + UDP-glucose <=> UDP-alpha-D-galactose + D-Glucose 1-phosphate. UDP-glucose + alpha-D-Galactose 1-phosphate <=> D-Glucose 1-phosphate + UDP-alpha-D-galactose (R00955, EC 2.7.7.12). Catalysed by UDPglucose--hexose-1-phosphate uridylyltransferase: galT (ERJ70_17955).
4) UDP-alpha-D-galactose <=> UDP-glucose. UDP-glucose <=> UDP-alpha-D-galactose (R00291, EC 5.1.3.2). Catalysed by UDP-glucose 4-epimerase: galE (ERJ70_17950).

## Further reactions
D-Galactonate => 2-Dehydro-3-deoxy-D-galactonate. D-Galactonate <=> 2-Dehydro-3-deoxy-D-galactonate + H2O (R03033, EC 4.2.1.6). Catalysed by galactonate dehydratase: dgoD (ERJ70_14920).
D-Tagatose 6-phosphate <=> D-Tagatose 1,6-bisphosphate. D-Tagatose 6-phosphate + ATP <=> D-Tagatose 1,6-bisphosphate + ADP (R03236, EC 2.7.1.11). Catalysed by 6-phosphofructokinase 1: pfkA (ERJ70_12590).
D-Tagatose 1,6-bisphosphate <=> Glycerone phosphate + D-Glyceraldehyde 3-phosphate (R01069, EC 4.1.2.40). Catalysed by tagatose 1,6-diphosphate aldolase GatY/KbaY: ERJ70_07295.
D-Tagatose 6-phosphate <=> D-Tagatose 1,6-bisphosphate. CTP + D-Tagatose 6-phosphate <=> CDP + D-Tagatose 1,6-bisphosphate (R03237, EC 2.7.1.11). Catalysed by 6-phosphofructokinase 1: pfkA.
D-Tagatose 6-phosphate <=> D-Tagatose 1,6-bisphosphate. UTP + D-Tagatose 6-phosphate <=> UDP + D-Tagatose 1,6-bisphosphate (R03238, EC 2.7.1.11). Catalysed by 6-phosphofructokinase 1: pfkA.
D-Tagatose 6-phosphate <=> D-Tagatose 1,6-bisphosphate. ITP + D-Tagatose 6-phosphate <=> IDP + D-Tagatose 1,6-bisphosphate (R03239, EC 2.7.1.11). Catalysed by 6-phosphofructokinase 1: pfkA.
Galactitol => Galactitol 1-phosphate. Galactitol + Protein N(pi)-phospho-L-histidine <=> Galactitol 1-phosphate + Protein histidine (R05570, EC 2.7.1.200). Catalysed by galactitol PTS system EIIA component: ERJ70_01990; galactitol PTS system EIIB component: ERJ70_01995; galactitol PTS system EIIC component: ERJ70_02000.
D-Galactose <=> D-Tagatose (R13545, EC 5.3.1.4). Catalysed by L-arabinose isomerase: araA (ERJ70_18130).
Lactose => alpha-D-Glucose + D-Galactose. Lactose + H2O <=> alpha-D-Glucose + D-Galactose (R01678, EC 3.2.1.23). Catalysed by beta-galactosidase: ERJ70_07340, ERJ70_15770.
alpha-D-Glucose <=> alpha-D-Glucose 6-phosphate. ATP + alpha-D-Glucose <=> ADP + alpha-D-Glucose 6-phosphate (R01786, EC 2.7.1.2). Catalysed by glucokinase: ERJ70_11255, ERJ70_18855.
Galactan => D-Galactose. Galactan + H2O <=> D-Galactose + Galactan (R01105, EC 3.2.1.23). Catalysed by beta-galactosidase: ERJ70_07340, ERJ70_15770; beta-galactosidase: ERJ70_01935, ERJ70_16550, ERJ70_16555.
alpha-D-Galactosyl-(1->3)-1D-myo-inositol <=> D-Galactose + myo-Inositol. alpha-D-Galactosyl-(1->3)-1D-myo-inositol + H2O <=> myo-Inositol + D-Galactose (R01194, EC 3.2.1.22). Catalysed by alpha-galactosidase: ERJ70_07300.
Raffinose => Sucrose. Raffinose + H2O <=> D-Galactose + Sucrose (R01103, EC 3.2.1.22). Catalysed by alpha-galactosidase: ERJ70_07300.
Sucrose => D-Glucose + D-Fructose. Sucrose + H2O <=> D-Fructose + D-Glucose (R00801, EC 3.2.1.10, 3.2.1.20). Catalysed by oligo-1,6-glucosidase: ERJ70_15440; alpha-glucosidase: ERJ70_03820.
Melibiose => D-Galactose + D-Glucose. Melibiose + H2O <=> D-Galactose + D-Glucose (R01101, EC 3.2.1.22). Catalysed by alpha-galactosidase: ERJ70_07300.
Stachyose => D-Galactose + Raffinose. Stachyose + H2O <=> Raffinose + D-Galactose (R03634, EC 3.2.1.22). Catalysed by alpha-galactosidase: ERJ70_07300.
D-Gal alpha 1->6D-Gal alpha 1->6D-Glucose => Melibiose + D-Galactose. D-Gal alpha 1->6D-Gal alpha 1->6D-Glucose + H2O <=> D-Galactose + Melibiose (R05549, EC 3.2.1.22). Catalysed by alpha-galactosidase: ERJ70_07300.
D-Glucose 1-phosphate <=> UDP-glucose. UTP + D-Glucose 1-phosphate <=> Diphosphate + UDP-glucose (R00289, EC 2.7.7.9). Catalysed by UTP--glucose-1-phosphate uridylyltransferase: galU (ERJ70_02555).
D-Glucose 1-phosphate <=> alpha-D-Glucose 6-phosphate (R00959, EC 5.4.2.2). Catalysed by phosphoglucomutase: ERJ70_17590.
3-beta-D-Galactosyl-sn-glycerol <=> Glycerol + D-Galactose. 3-beta-D-Galactosyl-sn-glycerol + H2O <=> D-Galactose + Glycerol (R01104, EC 3.2.1.22). Catalysed by alpha-galactosidase: ERJ70_07300.
Epimelibiose <=> D-Mannose + D-Galactose. Epimelibiose + H2O <=> D-Mannose + D-Galactose (R01329, EC 3.2.1.22). Catalysed by alpha-galactosidase: ERJ70_07300.
Melibiitol <=> D-Sorbitol + D-Galactose. Melibiitol + H2O <=> D-Sorbitol + D-Galactose (R02926, EC 3.2.1.22). Catalysed by alpha-galactosidase: ERJ70_07300.

The pathway described above: Galactose metabolism - Sediminibacillus dalangtanensis
KEGG pathway sedd00052
Class: Metabolism > Carbohydrate metabolism

## Modules complete in this genome
Galactose degradation, Leloir pathway, galactose => alpha-D-glucose-1P (M00632)
UDP-Gal biosynthesis, Gal => UDP-Gal (M00554)
